Target: B3gat2
Organism: Rattus norvegicus (translated from human by orthology)
Evidence: text mining, prediction, high-throughput screens or automatic expansion of pathway diagrams; not curated as such by hand
Identifier: Q9Z137
Protein name: Galactosylgalactosylxylosylprotein 3-beta-glucuronosyltransferase 2

Text-mined or predicted regulation:
- Transcription factors without a cited paper, each regulates transcription of B3gat2: A0A8I5ZMQ8, E2f4, Egr1, Foxa1, Foxp1, Hnf4a, Tfap2c [PAZAR, DoRothEA confidence D]